MapMan bin: Vesicle trafficking > exocytic trafficking > Exocyst complex
Species: Utricularia gibba
Database: MapMan bin assignment (PLAZA 5.0)
Identifier: 22.5.1
Parent bin: Vesicle trafficking > exocytic trafficking
Child terms with annotated genes: Vesicle trafficking > exocytic trafficking > Exocyst complex > component EXO70 (18); Vesicle trafficking > exocytic trafficking > Exocyst complex > component SEC3 (2); Vesicle trafficking > exocytic trafficking > Exocyst complex > component SEC5 (1); Vesicle trafficking > exocytic trafficking > Exocyst complex > component SEC6 (1); Vesicle trafficking > exocytic trafficking > Exocyst complex > component SEC8 (1); Vesicle trafficking > exocytic trafficking > Exocyst complex > component SEC10 (1); Vesicle trafficking > exocytic trafficking > Exocyst complex > component SEC15 (2); Vesicle trafficking > exocytic trafficking > Exocyst complex > component EXO84 (4)

Vesicle trafficking > exocytic trafficking > Exocyst complex > component EXO70 (18):
unitig_32.g11015, unitig_0.g2578, unitig_88.g27697, unitig_62.g23384, unitig_0.g2190, unitig_26.g10418, unitig_578.g16045, unitig_736.g22436, unitig_60.g25558, unitig_8.g3562, unitig_578.g16356, unitig_748.g8766, unitig_747.g22022, unitig_0.g697, unitig_747.g21905, unitig_744.g24468, unitig_899.g15098, unitig_21.g20321

Vesicle trafficking > exocytic trafficking > Exocyst complex > component SEC3 (2):
unitig_26.g9826 unitig_899.g15621

Vesicle trafficking > exocytic trafficking > Exocyst complex > component SEC5 (1):
unitig_744.g24568

Vesicle trafficking > exocytic trafficking > Exocyst complex > component SEC6 (1):
unitig_46.g18008

Vesicle trafficking > exocytic trafficking > Exocyst complex > component SEC8 (1):
- unitig_46.g18603

Vesicle trafficking > exocytic trafficking > Exocyst complex > component SEC10 (1):
- unitig_21.g20340

Vesicle trafficking > exocytic trafficking > Exocyst complex > component SEC15 (2):
unitig_899.g15091, unitig_0.g673

Vesicle trafficking > exocytic trafficking > Exocyst complex > component EXO84 (4):
unitig_32.g11670, unitig_32.g11671, unitig_748.g7478, unitig_8.g2946
